Organism: Parashewanella curva. Proteins placed by automatic annotation (unreviewed entries).

Sub-pathway: protein N(6)-(lipoyl)lysine from octanoyl-[acyl-carrier-protein]
Step 1 of 2: lipoyl(octanoyl) transferase (EC 2.3.1.181). Genes: lipB (D5018_13480, A0A3L8PWH4)
  octanoyl-[ACP] + L-lysyl-[protein] = N(6)-octanoyl-L-lysyl-[protein] + holo-[ACP] + H(+) [RHEA:17665]
Step 2 of 2: lipoyl synthase (EC 2.8.1.8). Genes: lipA (D5018_13485, A0A3L8PUZ7)
  [[Fe-S] cluster scaffold protein carrying a second [4Fe-4S](2+) cluster] + N(6)-octanoyl-L-lysyl-[protein] + 2 oxidized [2Fe-2S]-[ferredoxin] + 2 S-adenosyl-L-methionine + 4 H(+) = [[Fe-S] cluster scaffold protein] + N(6)-[(R)-dihydrolipoyl]-L-lysyl-[protein] + 4 Fe(3+) + 2 hydrogen sulfide + 2 5'-deoxyadenosine + 2 L-methionine + 2 reduced [2Fe-2S]-[ferredoxin] [RHEA:16585]

Pathway: protein lipoylation via endogenous pathway (protein modification) in Parashewanella curva.
